Pathway: Taurine and hypotaurine metabolism - Streptomyces solicamelliae
KEGG pathway ssoc00430
Organism: Streptomyces solicamelliae (Prokaryotes > Bacteria > Actinomycetota > Streptomyces)
Derived from the reference map by orthology, which does not show that the pathway is active here.
Class: Metabolism > Metabolism of other amino acids

Phosphate acetyltransferase-acetate kinase pathway, acetyl-CoA => acetate (module M00579, complete in this genome)
(1) Acetyl-CoA <=> Acetyl phosphate. Acetyl-CoA + Orthophosphate <=> CoA + Acetyl phosphate (R00230, EC 2.3.1.8). Catalysed by phosphate acetyltransferase: pta (ABZO31_23315).
(2) Acetyl phosphate <=> Acetate. ATP + Acetate <=> ADP + Acetyl phosphate (R00315, EC 2.7.2.1). Catalysed by acetate kinase: ABZO31_23310.

Further reactions
* L-Cysteate => Taurine. L-Cysteate <=> Taurine + CO2 (R01682, EC 4.1.1.15). Catalysed by glutamate decarboxylase: ABZO31_18425.
* 2-Oxoglutarate + Taurine => L-Glutamate + Sulfoacetaldehyde. Taurine + 2-Oxoglutarate <=> Sulfoacetaldehyde + L-Glutamate (R01684, EC 2.6.1.55). Catalysed by taurine---2-oxoglutarate transaminase: ABZO31_17985.
* L-Glutamate => 2-Oxoglutarate. L-Glutamate + NAD+ + H2O <=> 2-Oxoglutarate + Ammonia + NADH + H+ (R00243, EC 1.4.1.2). Catalysed by glutamate dehydrogenase: ABZO31_12540.
* Taurine => 5-L-Glutamyl-taurine. (5-L-Glutamyl)-peptide + Taurine <=> Peptide + 5-L-Glutamyl-taurine (R01687, EC 2.3.2.2). Catalysed by gamma-glutamyltranspeptidase / glutathione hydrolase: ggt (ABZO31_27070).
* L-Alanine <=> Pyruvate. L-Alanine + NAD+ + H2O <=> Pyruvate + Ammonia + NADH + H+ (R00396, EC 1.4.1.1). Catalysed by alanine dehydrogenase: ald (ABZO31_06490).
* 3-Sulfino-L-alanine => Hypotaurine. 3-Sulfino-L-alanine <=> Hypotaurine + CO2 (R02466, EC 4.1.1.15). Catalysed by glutamate decarboxylase: ABZO31_18425.

Modules complete in this genome
* Phosphate acetyltransferase-acetate kinase pathway, acetyl-CoA => acetate (M00579)
